MapMan bin: Phytohormone action > abscisic acid > perception and signalling > perception modulator (SOAR)
Species: Glycine max
Database: MapMan bin assignment (MapMan store resource 533)
Identifier: 11.1.2.7
Parent bin: Phytohormone action > abscisic acid > perception and signalling

Genes assigned to this bin (1):
- LOC100793484 (pentatricopeptide repeat-containing protein At5g11310, mitochondrial)
